A KEGG organism pathway
Organism: Aythya fuligula (tufted duck) (Eukaryotes > Animals > Birds > Anseriformes)
Projected from a reference pathway through KEGG orthologs, so not all of it need apply to this organism.

[Reactions]
- Phenylpyruvate <=> L-Phenylalanine. L-Phenylalanine + 2-Oxoglutarate <=> Phenylpyruvate + L-Glutamate (R00694, EC 2.6.1.1, 2.6.1.5). Catalysed by tyrosine aminotransferase: TAT (116493807); aspartate aminotransferase, cytoplasmic: GOT1 (116491560); aspartate aminotransferase, mitochondrial: GOT2 (116494014).
- 3-(4-Hydroxyphenyl)pyruvate <=> L-Tyrosine. L-Tyrosine + 2-Oxoglutarate <=> 3-(4-Hydroxyphenyl)pyruvate + L-Glutamate (R00734, EC 2.6.1.1, 2.6.1.5). Catalysed by tyrosine aminotransferase: TAT; aspartate aminotransferase, cytoplasmic: GOT1; aspartate aminotransferase, mitochondrial: GOT2.
- L-Phenylalanine => Phenylpyruvate. L-Phenylalanine + H2O + Oxygen <=> Phenylpyruvate + Ammonia + Hydrogen peroxide (R00689, EC 1.4.3.2). Catalysed by L-amino-acid oxidase: IL4I1 (116500228).
- L-Phenylalanine => L-Tyrosine. Tetrahydrobiopterin + L-Phenylalanine + Oxygen <=> Dihydrobiopterin + L-Tyrosine + H2O (R01795, EC 1.14.16.1). Catalysed by phenylalanine-4-hydroxylase: PAH (116498636).
- L-Tyrosine => 3-(4-Hydroxyphenyl)pyruvate. L-Tyrosine + H2O + Oxygen <=> 3-(4-Hydroxyphenyl)pyruvate + Ammonia + Hydrogen peroxide (R00729, EC 1.4.3.2). Catalysed by L-amino-acid oxidase: IL4I1.

This pathway is Phenylalanine, tyrosine and tryptophan biosynthesis - Aythya fuligula (tufted duck).
KEGG pathway aful00400
Class: Metabolism > Amino acid metabolism
